Nucleotide salvage pathway in Bacteroides helcogenes P 36 108
Subsystem of AGORA2 Bacteroides helcogenes P 36 108, a genome-scale metabolic model of Bacteroides helcogenes P 36 108, version 2.01. It holds 4 reactions and 3 genes.

1. Adenine Phosphoribosyltransferase, EC 2.4.2.7, 2.4.2.8
   Adenine + 5-Phospho-alpha-D-ribose 1-diphosphate → AMP + Diphosphate  (cytosol)
   Genes: BACHE_RS03340

2. Guanine Phosphoribosyltransferase, EC 2.4.2.22, 2.4.2.7, 2.4.2.8
   Guanine + 5-Phospho-alpha-D-ribose 1-diphosphate → GMP + Diphosphate  (cytosol)
   Genes: BACHE_RS07145

3. Hypoxanthine Phosphoribosyltransferase (Hypoxanthine), EC 2.4.2.8
   Hypoxanthine + 5-Phospho-alpha-D-ribose 1-diphosphate → IMP + Diphosphate  (cytosol)
   Genes: BACHE_RS07145

4. uracil phosphoribosyltransferase, EC 2.4.2.9
   5-Phospho-alpha-D-ribose 1-diphosphate + uracil → Diphosphate + UMP  (cytosol)
   Genes: BACHE_RS04585 and unknown gene

Genes: BACHE_RS03340, BACHE_RS07145, BACHE_RS04585